Estrogen biosynthesis in Oryzias latipes

Class: Steroid biosynthesis. Proteins placed by automatic annotation (unreviewed entries).

Member: 17beta-estradiol 17-dehydrogenase (EC 1.1.1.62). Genes: hsd17b1 (H2LGV5)
  17beta-estradiol + NADP(+) = estrone + NADPH + H(+) [RHEA:24616]
  17beta-estradiol + NAD(+) = estrone + NADH + H(+) [RHEA:24612]
